Pantothenate and CoA biosynthesis in Levilactobacillus namurensis DSM 19117
Subsystem of Lactobacillus namurensis DSM 19117 (Tjmoutinho/Lactobacillus), a genome-scale metabolic model of Levilactobacillus namurensis DSM 19117. It holds 10 reactions and 5 genes.
The model file names no subsystems; reactions are grouped by the subsystem or pathway that their identifiers have in BiGG, VMH, KEGG or MetaCyc, so a group may be only a fragment of its pathway.

- ATP + PAN <=> ADP + H+ + 4-phosphopantothenate in the cytosol. ATP:pantothenate 4'-phosphotransferase (EC 2.7.1.33), encoded by 1423773_._3_._peg_._217 or 1423773_._3_._peg_._217.
- CTP + L-Cysteine + 4-phosphopantothenate => PPi + CMP + 2 H+ + (R)-4'-Phosphopantothenoyl-L-cysteine in the cytosol. (R)-4'-Phosphopantothenate:L-cysteine ligase (EC 6.3.2.5), encoded by 1423773_._3_._peg_._547.
- ATP + N-Pantothenoylcysteine <=> ADP + H+ + (R)-4'-Phosphopantothenoyl-L-cysteine in the cytosol. ATP:pantothenate 4'-phosphotransferase (EC 2.7.1.33), encoded by 1423773_._3_._peg_._217.
- H+ + (R)-4'-Phosphopantothenoyl-L-cysteine => CO2 + Phosphopantetheine in the cytosol. N-[(R)-4'-Phosphopantothenoyl]-L-cysteine carboxy-lyase (EC 4.1.1.36), encoded by 1423773_._3_._peg_._547 and 1423773_._3_._peg_._547.
- ATP + Phosphopantetheine <=> PPi + Dephospho-CoA in the cytosol. ATP:pantetheine-4'-phosphate adenylyltransferase (EC 2.7.7.3), encoded by 1423773_._3_._peg_._1974.
- ATP + Dephospho-CoA => ADP + CoA + H+ in the cytosol. ATP:dephospho-CoA 3'-phosphotransferase (EC 2.7.1.24), encoded by 1423773_._3_._peg_._613.
- ATP + Pantetheine <=> ADP + H+ + Phosphopantetheine in the cytosol. ATP:pantothenate 4'-phosphotransferase (EC 2.7.1.33, 2.7.1.34), encoded by 1423773_._3_._peg_._217.
- ATP + L-Cysteine + 4-phosphopantothenate => PPi + AMP + 2 H+ + (R)-4'-Phosphopantothenoyl-L-cysteine in the cytosol. (R)-4'-Phosphopantothenate:L-cysteine ligase (EC 6.3.2.5, 6.3.2.51), encoded by 1423773_._3_._peg_._547.
- H2O + 3-Methyl-2-oxobutanoate + 5-10-Methylenetetrahydrofolate <=> Tetrahydrofolate + 2-Dehydropantoate in the cytosol. 5,10-Methylenetetrahydrofolate:3-methyl-2-oxobutanoate hydroxymethyltransferase (EC 2.1.2.11), encoded by 1423773_._3_._peg_._1447.
- CoA + apo-ACP => Adenosine 3-5-bisphosphate + ACP in the cytosol. CoA:apo-[acyl-carrier-protein] pantetheinephosphotransferase (EC 2.7.8.-, 2.7.8.7), no gene assigned.